Glycosaminoglycan degradation - Brettanomyces nanus
KEGG pathway bnn00531
Organism: Brettanomyces nanus (Eukaryotes > Fungi > Ascomycetes > Pichiomycetes)
Projected from a reference pathway through KEGG orthologs, so not all of it need apply to this organism.
Class: Metabolism > Glycan biosynthesis and metabolism

## Reactions
(GlcA)1 (GlcNAc)2 <=> (GlcA)1 (GlcNAc)1. G00711 + H2O <=> G10008 + N-Acetyl-D-glucosamine (R10831, EC 3.2.1.52). Catalysed by beta-N-acetylhexosaminidase: FOA43_001981.
